Pathway: Pentose and glucuronate interconversions - Lentzea xerophila
KEGG pathway lxr00040
Organism: Lentzea xerophila (Prokaryotes > Bacteria > Actinomycetota > Lentzea)
Projected from a reference pathway through KEGG orthologs, so not all of it need apply to this organism.
Only part of this genome's gene assignments is listed here.
Class: Metabolism > Carbohydrate metabolism

Reactions:
D-Xylulose <=> D-Xylulose 5-phosphate. ATP + D-Xylulose <=> ADP + D-Xylulose 5-phosphate (R01639, EC 2.7.1.17). Catalysed by xylulokinase: xylB (ACRSBM_13190).
L-Xylulose <=> L-Lyxose (R01906, EC 5.3.1.-). Catalysed by L-rhamnose isomerase / sugar isomerase: rhaI (ACRSBM_12630).
D-Xylose <=> D-Xylulose (R01432, EC 5.3.1.5). Catalysed by xylose isomerase: xylA (ACRSBM_13195).
Xylitol => D-Xylose. Xylitol + Oxygen <=> D-Xylose + Hydrogen peroxide (R07152, EC 1.1.3.41). Catalysed by alditol oxidase: ACRSBM_11965.
Pectate => 4-(4-Deoxy-alpha-D-gluc-4-enuronosyl)-D-galacturonate. Pectate <=> 4-(4-Deoxy-alpha-D-gluc-4-enuronosyl)-D-galacturonate + Pectate (R02361, EC 4.2.2.2). Catalysed by pectate lyase: ACRSBM_12885.
D-Ribulose 5-phosphate <=> D-Xylulose 5-phosphate (R01529, EC 5.1.3.1). Catalysed by ribulose-phosphate 3-epimerase: rpe (ACRSBM_11155).
D-Ribulose <=> D-Ribulose 5-phosphate. ATP + D-Ribulose <=> ADP + D-Ribulose 5-phosphate (R01526, EC 2.7.1.16). Catalysed by L-ribulokinase: araB (ACRSBM_12815).
L-Arabinose <=> L-Ribulose (R01761, EC 5.3.1.4). Catalysed by L-arabinose isomerase: araA (ACRSBM_12825).
L-Ribulose <=> L-Ribulose 5-phosphate. ATP + L-Ribulose <=> ADP + L-Ribulose 5-phosphate (R02439, EC 2.7.1.16). Catalysed by L-ribulokinase: araB.
L-Ribulose 5-phosphate <=> D-Xylulose 5-phosphate (R05850, EC 5.1.3.4). Catalysed by L-ribulose-5-phosphate 4-epimerase: ACRSBM_12820.
